A KEGG organism pathway
Organism: Gimibacter soli (Prokaryotes > Bacteria > Alphaproteobacteria > Gimibacter)
Genes are placed on KEGG's reference pathway by orthology. The organism may not use every step.

Reaction sequence 1
1. (S)-Malate <=> Pyruvate + CO2. (S)-Malate + NADP+ <=> Pyruvate + CO2 + NADPH + H+ (R00216, EC 1.1.1.40). Catalysed by malate dehydrogenase (oxaloacetate-decarboxylating)(NADP+): PH603_01990.
2. Pyruvate => Phosphoenolpyruvate. ATP + Pyruvate + Orthophosphate <=> AMP + Phosphoenolpyruvate + Diphosphate (R00206, EC 2.7.9.1). Catalysed by pyruvate, orthophosphate dikinase: ppdK (PH603_14725).

Reaction sequence 2 (genes listed for only part of it)
1. CO2 + D-Ribulose 1,5-bisphosphate => 3-Phospho-D-glycerate. Reaction R00024. No gene is listed for this step.
2. 3-Phospho-D-glycerate => 3-Phospho-D-glyceroyl phosphate. ATP + 3-Phospho-D-glycerate <=> ADP + 3-Phospho-D-glyceroyl phosphate (R01512, EC 2.7.2.3). Catalysed by phosphoglycerate kinase: PH603_15475.
3. 3-Phospho-D-glyceroyl phosphate => D-Glyceraldehyde 3-phosphate. D-Glyceraldehyde 3-phosphate + Orthophosphate + NAD+ <=> 3-Phospho-D-glyceroyl phosphate + NADH + H+ (R01061, EC 1.2.1.12). Catalysed by glyceraldehyde 3-phosphate dehydrogenase (phosphorylating): gap (PH603_15480).
4. D-Glyceraldehyde 3-phosphate <=> Glycerone phosphate (R01015, EC 5.3.1.1). Catalysed by triosephosphate isomerase (TIM): tpiA (PH603_10415).
5. D-Glyceraldehyde 3-phosphate + Glycerone phosphate => D-Fructose 1,6-bisphosphate. D-Fructose 1,6-bisphosphate <=> Glycerone phosphate + D-Glyceraldehyde 3-phosphate (R01068, EC 4.1.2.13). Catalysed by fructose-bisphosphate aldolase, class I: PH603_15465.
6. D-Fructose 1,6-bisphosphate => D-Fructose 6-phosphate. D-Fructose 1,6-bisphosphate + H2O <=> D-Fructose 6-phosphate + Orthophosphate (R00762, EC 3.1.3.11). Catalysed by fructose-1,6-bisphosphatase II / sedoheptulose-1,7-bisphosphatase: glpX (PH603_11225).
7. D-Fructose 6-phosphate + D-Glyceraldehyde 3-phosphate <=> D-Erythrose 4-phosphate + D-Xylulose 5-phosphate (R01067, EC 2.2.1.1). Catalysed by transketolase: tkt (PH603_15485).
8. D-Erythrose 4-phosphate + Glycerone phosphate => Sedoheptulose 1,7-bisphosphate. Sedoheptulose 1,7-bisphosphate <=> Glycerone phosphate + D-Erythrose 4-phosphate (R01829, EC 4.1.2.13). Catalysed by fructose-bisphosphate aldolase, class I: PH603_15465.
9. From the product of step 7: D-Erythrose 4-phosphate + D-Fructose 6-phosphate => Sedoheptulose 7-phosphate + D-Glyceraldehyde 3-phosphate. Sedoheptulose 7-phosphate + D-Glyceraldehyde 3-phosphate <=> D-Erythrose 4-phosphate + D-Fructose 6-phosphate (R08575, EC 2.2.1.2). Catalysed by transaldolase: fsa (PH603_15300).
10. From the product of step 8: Sedoheptulose 1,7-bisphosphate => Sedoheptulose 7-phosphate. Sedoheptulose 1,7-bisphosphate + H2O <=> Sedoheptulose 7-phosphate + Orthophosphate (R01845, EC 3.1.3.11, 3.1.3.37). Catalysed by fructose-1,6-bisphosphatase II / sedoheptulose-1,7-bisphosphatase: glpX.
11. Sedoheptulose 7-phosphate + D-Glyceraldehyde 3-phosphate <=> D-Ribose 5-phosphate + D-Xylulose 5-phosphate (R01641, EC 2.2.1.1). Catalysed by transketolase: tkt.
12. D-Ribose 5-phosphate <=> D-Ribulose 5-phosphate (R01056, EC 5.3.1.6). Catalysed by ribose 5-phosphate isomerase B: rpiB (PH603_10655).
13. From the product of step 11: D-Xylulose 5-phosphate => D-Ribulose 5-phosphate. D-Ribulose 5-phosphate <=> D-Xylulose 5-phosphate (R01529, EC 5.1.3.1). Catalysed by ribulose-phosphate 3-epimerase: rpe (PH603_02625).
14. D-Ribulose 5-phosphate => D-Ribulose 1,5-bisphosphate. Reaction R01523. No gene is listed for this step.

Further reactions
* Oxaloacetate => (S)-Malate. (S)-Malate + NAD+ <=> Oxaloacetate + NADH + H+ (R00342, EC 1.1.1.37). Catalysed by malate dehydrogenase: mdh (PH603_15855).
* Oxaloacetate => Phosphoenolpyruvate. ATP + Oxaloacetate <=> ADP + Phosphoenolpyruvate + CO2 (R00341, EC 4.1.1.49). Catalysed by phosphoenolpyruvate carboxykinase (ATP): PH603_00300.

Name of this pathway: Carbon fixation in photosynthetic organisms - Gimibacter soli
KEGG pathway gso00710
Class: Metabolism > Energy metabolism

Modules complete in this genome
* CAM (Crassulacean acid metabolism), light (M00169)
